IMP biosynthesis via salvage pathway in Talaromyces pinophilus

Class: Purine metabolism. Proteins placed by automatic annotation (unreviewed entries).

Other members. Genes: TCE0_023f07277 (A0A0B8N0Z1)
